UMP biosynthesis via salvage pathway in Marisediminitalea lipolytica

Class: Pyrimidine metabolism. Proteins placed by automatic annotation (unreviewed entries).

Sub-pathway: UMP from uracil
Step 1 of 1: uracil phosphoribosyltransferase (EC 2.4.2.9). Genes: upp (BFC17_20965, A0A1E8FE37)
  UMP + diphosphate = 5-phospho-alpha-D-ribose 1-diphosphate + uracil [RHEA:13017]

Sub-pathway: UMP from uridine
Step 1 of 1: uridine/cytidine kinase (EC 2.7.1.48). Genes: BFC17_09030 (A0A1E8FK13)
  cytidine + ATP = CMP + ADP + H(+) [RHEA:24674]
  uridine + ATP = UMP + ADP + H(+) [RHEA:16825]
